L-arginine biosynthesis in Emergencia timonensis

Class: Amino-acid biosynthesis. Proteins placed by automatic annotation (unreviewed entries).

Sub-pathway: carbamoyl phosphate from bicarbonate
Step 1 of 1: carbamoyl-phosphate synthase (glutamine-hydrolyzing) (EC 6.3.5.5). Genes: carA (DW099_15400, A0A415DWP8)
  hydrogencarbonate + L-glutamine + 2 ATP + H2O = carbamoyl phosphate + L-glutamate + 2 ADP + phosphate + 2 H(+) [RHEA:18633]
  L-glutamine + H2O = L-glutamate + NH4(+) [RHEA:15889]
Step 1 of 1: carbamoyl-phosphate synthase (glutamine-hydrolyzing) (EC 6.3.5.5); carbamoyl-phosphate synthase (ammonia) (EC 6.3.4.16). Genes: carB (DW099_15395, A0A415DWP6)
  hydrogencarbonate + L-glutamine + 2 ATP + H2O = carbamoyl phosphate + L-glutamate + 2 ADP + phosphate + 2 H(+) [RHEA:18633]
  hydrogencarbonate + NH4(+) + 2 ATP = carbamoyl phosphate + 2 ADP + phosphate + 2 H(+) [RHEA:18029]

Sub-pathway: L-arginine from L-ornithine and carbamoyl phosphate
Step 2 of 3: argininosuccinate synthase (EC 6.3.4.5). Genes: argG (DW099_15405, A0A415DX03)
  L-citrulline + L-aspartate + ATP = 2-(N(omega)-L-arginino)succinate + AMP + diphosphate + H(+) [RHEA:10932]
Step 3 of 3: argininosuccinate lyase (EC 4.3.2.1). Genes: argH (DW099_13470, A0A415DYI4)
  2-(N(omega)-L-arginino)succinate = fumarate + L-arginine [RHEA:24020]

Not placed at a step:
Other members. Genes: argR (DW099_08275, A0A415E521)
